Organism: Budvicia aquatica. Proteins placed by automatic annotation (unreviewed entries).

Sub-pathway: D-alanine from L-alanine
Step 1 of 1: alanine racemase (EC 5.1.1.1). Genes: alr (CRN84_25960, A0A2C6C849)
  L-alanine = D-alanine [RHEA:20249]

Pathway: D-alanine biosynthesis (amino-acid biosynthesis) in Budvicia aquatica.
